Aeromonas_bestiarum_S6_bc6__testmultiplegenomes_RAST_fbamodel_SEED_model (TheMEMOLab/SalmonMicrobialGenomeAtlas_SMGA): Lysine biosynthesis
Organism: Aeromonas bestiarum
12 reactions and 9 genes.
The model file names no subsystems; reactions are grouped by the subsystem or pathway that their identifiers have in BiGG, VMH, KEGG or MetaCyc, so a group may be only a fragment of its pathway.

1. rxn03012, EC 3.5.99.-
   L-2-Amino-6-oxopimelate → H2O + H+ + tetrahydrodipicolinate  (cytosol_0)
   Genes: unknown gene

2. Succinyl CoA 2 3 4 5 tetrahydropyridine 2 6 dicarboxylate N succinyltransferase, EC 2.3.1.117
   H2O + Succinyl-CoA + tetrahydrodipicolinate → CoA + N-Succinyl-L-2-amino-6-oxopimelate  (cytosol_0)
   Genes: Aeromonas_bestiarum_S6_bc6__testmultiplegenomes.RAST.CDS.123

3. N Succinyl L 2 6 diaminoheptanedioate 2 oxoglutarate amino transferase, EC 2.6.1.17
   N-Succinyl-L-2-amino-6-oxopimelate + L-Glutamate → 2-Oxoglutarate + N-Succinyl-L-2,6-diaminopimelate  (cytosol_0)
   Genes: unknown gene

4. N-Succinyl-LL-2,6-diaminoheptanedioate amidohydrolase, EC 3.5.1.18
   H2O + N-Succinyl-L-2,6-diaminopimelate ⇌ Succinate + LL-2,6-Diaminopimelate  (cytosol_0)
   Genes: Aeromonas_bestiarum_S6_bc6__testmultiplegenomes.RAST.CDS.2218

5. LL-2,6-Diaminoheptanedioate 2-epimerase, EC 5.1.1.7
   LL-2,6-Diaminopimelate ⇌ meso-2,6-Diaminopimelate  (cytosol_0)
   Genes: Aeromonas_bestiarum_S6_bc6__testmultiplegenomes.RAST.CDS.4047

6. UDP N acetylmuramoyl L alanyl D glutamate L meso 2 6 diaminoheptanedioate gamma ligase ADP forming, EC 6.3.2.13
   ATP + meso-2,6-Diaminopimelate + UDP-N-acetylmuramoyl-L-alanyl-D-glutamate → ADP + Phosphate + H+ + UDP-N-acetylmuramoyl-L-alanyl-D-gamma-glutamyl-meso-2-6-diaminopimelate  (cytosol_0)
   Genes: Aeromonas_bestiarum_S6_bc6__testmultiplegenomes.RAST.CDS.3174

7. UDP N acetylmuramoyl L alanyl D glutamyl meso 2 6 diaminoheptanedioate D alanyl D alanine ligaseADP forming, EC 6.3.2.10, 6.3.2.15
   ATP + Ala-Ala + UDP-N-acetylmuramoyl-L-alanyl-D-gamma-glutamyl-meso-2-6-diaminopimelate → ADP + Phosphate + H+ + UDP-N-acetylmuramoyl-L-alanyl-D-glutamyl-6-carboxy-L-lysyl-D-alanyl- D-alanine  (cytosol_0)
   Genes: Aeromonas_bestiarum_S6_bc6__testmultiplegenomes.RAST.CDS.3173

8. meso 2 6 diaminoheptanedioate carboxy lyase L lysine forming, EC 4.1.1.20
   H+ + meso-2,6-Diaminopimelate → CO2 + L-Lysine  (cytosol_0)
   Genes: Aeromonas_bestiarum_S6_bc6__testmultiplegenomes.RAST.CDS.4046

9. 2,3,4,5-Tetrahydrodipicolinate:NADP+ oxidoreductase, EC 1.3.1.26
   NADP + tetrahydrodipicolinate ⇌ NADPH + H+ + Dihydrodipicolinate  (cytosol_0)
   Genes: Aeromonas_bestiarum_S6_bc6__testmultiplegenomes.RAST.CDS.707

10. 2,3,4,5-tetrahydrodipicolinate:NADP+ 4-oxidoreductase
   H2O + NADP + tetrahydrodipicolinate ⇌ NADPH + H+ + (2S,4S)-4-Hydroxy-2,3,4,5-tetrahydrodipicolinate  (cytosol_0)
   Genes: Aeromonas_bestiarum_S6_bc6__testmultiplegenomes.RAST.CDS.707

11. L-aspartate-4-semialdehyde hydro-lyase [adding pyruvate and cyclizing; (2S,4S)-4-hydroxy-2,3,4,5-tetrahydrodipicolinate-forming], EC 4.3.3.7
   Pyruvate + L-Aspartate4-semialdehyde ⇌ H2O + H+ + (2S,4S)-4-Hydroxy-2,3,4,5-tetrahydrodipicolinate  (cytosol_0)
   Genes: Aeromonas_bestiarum_S6_bc6__testmultiplegenomes.RAST.CDS.4173 or Aeromonas_bestiarum_S6_bc6__testmultiplegenomes.RAST.CDS.2727

12. 2,3,4,5-tetrahydrodipicolinate:NAD+ 4-oxidoreductase, EC 1.17.1.8
   H2O + NAD + tetrahydrodipicolinate ⇌ NADH + H+ + (2S,4S)-4-Hydroxy-2,3,4,5-tetrahydrodipicolinate  (cytosol_0)
   Genes: Aeromonas_bestiarum_S6_bc6__testmultiplegenomes.RAST.CDS.707

Genes: Aeromonas_bestiarum_S6_bc6__testmultiplegenomes.RAST.CDS.4047, Aeromonas_bestiarum_S6_bc6__testmultiplegenomes.RAST.CDS.3174, Aeromonas_bestiarum_S6_bc6__testmultiplegenomes.RAST.CDS.4046, Aeromonas_bestiarum_S6_bc6__testmultiplegenomes.RAST.CDS.3173, Aeromonas_bestiarum_S6_bc6__testmultiplegenomes.RAST.CDS.123, Aeromonas_bestiarum_S6_bc6__testmultiplegenomes.RAST.CDS.707, Aeromonas_bestiarum_S6_bc6__testmultiplegenomes.RAST.CDS.2218, Aeromonas_bestiarum_S6_bc6__testmultiplegenomes.RAST.CDS.4173, Aeromonas_bestiarum_S6_bc6__testmultiplegenomes.RAST.CDS.2727